Polypeptide chain elongation in Exilibacterium tricleocarpae

Class: Protein biosynthesis. Proteins placed by automatic annotation (unreviewed entries).

Other members. Genes: efp (FKG94_19555, A0A545T3Q2)
